# cAMP signaling pathway - Eumetopias jubatus (Steller sea lion)
KEGG pathway eju04024
Organism: Eumetopias jubatus (Steller sea lion) (Eukaryotes > Animals > Mammals > Carnivora)
Projected from a reference pathway through KEGG orthologs, so not all of it need apply to this organism.
Class: Environmental Information Processing > Signal transduction

## Interactions and regulation (reference wiring, genes placed by orthology)
  Key: -> activation, -| inhibition, => induced expression, =| repressed expression, --- binding, -+- dissociation, ..> indirect effect, -/- lost interaction, ... state change.
  Prostaglandin I2 -> ADRB1 group (ADRB1, ADRB2, DRD1, DRD5, ADORA2A, HTR4, HTR6, PTGER2, ADCYAP1R1, CRHR1, CRHR2, LHCGR, TSHR, MC2R, GPR119, FSHR, GIPR, NPR1, 114203509 [GLP1R])
  ADRB1 group -> GNAS/114197962 [GNAS]
  GNAS/114197962 [GNAS] -> ADCY1 group (ADCY1, ADCY2, ADCY3, ADCY4, ADCY5, ADCY6, ADCY7, ADCY8, ADCY9, 114202960 [ADCY7])
  ADCY1 group -> 3',5'-Cyclic AMP
  3',5'-Cyclic AMP -> HCN2/HCN4; CNGA1 group (CNGA1, CNGA2, CNGA3, CNGA4, CNGB1, CNGB3); RAPGEF3/RAPGEF4; PRKACA/PRKACB; POPDC1/POPDC2/POPDC3
  RAPGEF3/RAPGEF4 -> RRAS/RRAS2; MAPK9/MAPK8/MAPK10; RAP1A/RAP1B
  RRAS/RRAS2 -> PLD1/PLD2; PLCE1
  PLCE1 -> Diacylglycerol; D-myo-Inositol 1,4,5-trisphosphate
  PLD1/PLD2 -> Phosphatidate
  RAP1A/RAP1B -> PLCE1; TIAM1; VAV2/VAV3/VAV1; ARAP3; AFDN; PIK3CB group (PIK3CB, PIK3CA, PIK3CD, PIK3R3, PIK3R1, PIK3R2); BRAF; RAF1
  VAV2/VAV3/VAV1 -> RAC1 group (RAC1, RAC2, RAC3, 114203962 [RAC1], 114210095 [RAC1])
  RAC1 group -> PAK1
  TIAM1 -> RAC1 group
  ARAP3 -| RHOA
  BRAF -> MAP2K1/MAP2K2 (phosphorylation)
  MAP2K1/MAP2K2 -> MAPK1/MAPK3 (phosphorylation)
  MAPK1/MAPK3 -> CREB1 group (CREB1, CREB3L4, CREB3L2, CREB3L1, CREB3, CREB3L3, CREB5) (phosphorylation)
  CREB1 group => BDNF; FOS; JUN
  RAF1 -> MAP2K1/MAP2K2 (phosphorylation)
  PIK3CB group -> AKT2 group (AKT2, AKT1, AKT3, 114203265 [AKT]) (indirect effect)
  PRKACA/PRKACB -> SOX9; ORAI1
  PRKACA/PRKACB -| BAD; RHOA; NFATC1; GLI3; RAF1 (phosphorylation)
  PRKACA/PRKACB -> PPP1R1B; the complex of EP300/CREBBP + CREB1 group; the complex of NFKB1/RELA + NFKBIA; PPARA; PLN; RYR2; GRIN1 group (GRIN1, GRIN2A, GRIN2B, GRIN2C, GRIN2D, GRIN3A, GRIN3B); GRIA1 group (GRIA1, GRIA2, GRIA3, GRIA4); CFTR; FXYD1; SLC9A1; ATP2B3 group (ATP2B3, ATP2B2, ATP2B1, ATP2B4); CACNA1C group (CACNA1C, CACNA1D, CACNA1F, CACNA1S); PDE3A group (PDE3A, PDE3B, PDE4C, PDE4A, PDE4B, PDE4D, PDE10A); LIPE (phosphorylation)
  PPP1R1B -| PPP1CB/PPP1CC/PPP1CA
  PPP1CB/PPP1CC/PPP1CA -| CREB1 group
  GLI3 => GLI1; PTCH1; HHIP
  NFATC1 => F2R
  PPARA => ACOX3/ACOX1
  SOX9 => AMH
  RHOA -> ROCK1/ROCK2
  ROCK1/ROCK2 -| PPP1R12A (phosphorylation)
  PPP1R12A -| MYL9 (dephosphorylation)
  FXYD1 --- ATP1A3 group (ATP1A3, ATP1A2, ATP1A1, ATP1B4, ATP1B3, ATP1B1, ATP1B2, FXYD2, 114199201 [ATP1A])
  POPDC1/POPDC2/POPDC3 --- KCNK2
  Oleoylethanolamide -> ADRB1 group
  L-Adrenaline -> ADRB1 group; ADRB2 group (ADRB2, HTR1D, HTR1E, HTR1B, HTR1F, HTR1A, CHRM1, CHRM2, DRD2, GABBR1, GABBR2, ADORA1, EDNRA, NPY1R, SSTR1, SSTR2, SSTR5, HCAR1, HCAR2, FFAR2, SUCNR1, PTGER3, OXTR, GHSR, 114204020 [GABBR])
  ADRB2 group -> GNAI3/GNAI1/GNAI2
  GNAI3/GNAI1/GNAI2 -| ADCY1 group
  VIP -> ADRB1 group
  GCG -> ADRB1 group
  GPHA2/GPHB5 -> ADRB1 group
  L-Noradrenaline -> ADRB1 group; ADRB2 group
  CGA/TSHB -> ADRB1 group
  GIP -> ADRB1 group
  NPPA -> ADRB1 group
  CRH -> ADRB1 group
  CGA/114220014 [FSHB] -> ADRB1 group
  ADCYAP1 -> ADRB1 group
  POMC -> ADRB1 group
  CGA/LHB -> ADRB1 group
  Serotonin -> ADRB1 group; ADRB2 group
  HCO3- -> ADCY10/114204463 [ADCY10]
  ADCY10/114204463 [ADCY10] -> 3',5'-Cyclic AMP
  Calcium cation -> ADCY10/114204463 [ADCY10]
  Dopamine -> ADRB1 group; ADRB2 group
  3-Hydroxyoctanoate -> ADRB2 group
  4-Aminobutanoate -> ADRB2 group
  EDN1/EDN2/EDN3 -> ADRB2 group
  (S)-Lactate -> ADRB2 group
  SST -> ADRB2 group
  Adenosine -> ADRB1 group; ADRB2 group
  Acetylcholine -> ADRB2 group
  (R)-3-Hydroxybutanoate -> ADRB2 group
  Succinate -> ADRB2 group
  Prostaglandin E2 -> ADRB1 group; ADRB2 group
  NPY -> ADRB2 group
  GHRL -> ADRB2 group
  OXT -> ADRB2 group
  Calcium cation -> CALM3 group (CALM3, CALM1, CALML4, CALM2, CALML6, 114197118 [CALM], 114209406 [CALM], 114217752 [CALM], 114217770 [CALM], 114218775 [CALM])
  CALM3 group -> ADCY1 group
  CAMK2B group (CAMK2B, CAMK2A, CAMK2G, CAMK2D, CAMK4, 114211871 [CAMK2]) -| ADCY1 group
  CAMK2B group -| PDE3A group (phosphorylation)
  NFKB1/RELA => AMH

## Genes
  ACOX3 (114197905): peroxisomal acyl-coenzyme A oxidase 3 isoform X1 [K00232; EC 1.3.3.6]
  ACOX1 (114216211): peroxisomal acyl-coenzyme A oxidase 1 isoform X1 [K00232; EC 1.3.3.6]
  PIK3CB (114205617): phosphatidylinositol 4,5-bisphosphate 3-kinase catalytic subunit beta isoform isoform X1 [K00922; EC 2.7.1.153]
  PIK3CA (114206954): phosphatidylinositol 4,5-bisphosphate 3-kinase catalytic subunit alpha isoform [K00922; EC 2.7.1.153]
  PIK3CD (114213130): phosphatidylinositol 4,5-bisphosphate 3-kinase catalytic subunit delta isoform isoform X1 [K00922; EC 2.7.1.153]
  PLD1 (114206976): phospholipase D1 isoform X1 [K01115; EC 3.1.4.4]
  PLD2 (114225446): phospholipase D2 [K01115; EC 3.1.4.4]
  FXYD2 (114211314): sodium/potassium-transporting ATPase subunit gamma-like [K01538]
  ATP1A3 (114197049): sodium/potassium-transporting ATPase subunit alpha-3 [K01539; EC 7.2.2.13]
  ATP1A2 (114199132): sodium/potassium-transporting ATPase subunit alpha-2 isoform X1 [K01539; EC 7.2.2.13]
  114199201: sodium/potassium-transporting ATPase subunit alpha-4 [K01539; EC 7.2.2.13]
  ATP1A1 (114208034): sodium/potassium-transporting ATPase subunit alpha-1 isoform X1 [K01539; EC 7.2.2.13]
  ATP1B4 (114197003): protein ATP1B4 isoform X1 [K01540]
  ATP1B3 (114205612): sodium/potassium-transporting ATPase subunit beta-3 [K01540]
  ATP1B1 (114223984): sodium/potassium-transporting ATPase subunit beta-1 [K01540]
  ATP1B2 (114225425): sodium/potassium-transporting ATPase subunit beta-2 [K01540]
  BAD (114220328): bcl2-associated agonist of cell death [K02158]
  CALM3 (114197096): calmodulin-3 [K02183]
  114197118: calmodulin-like [K02183]
  CALM1 (114204978): calmodulin-1 [K02183]
  CALML4 (114206437): calmodulin-like protein 4 isoform X1 [K02183]
  114209406: calmodulin-like [K02183]
  CALM2 (114209774): calmodulin-2 [K02183]
  CALML6 (114213217): calmodulin-like protein 6 [K02183]
  114217752: calmodulin-like [K02183]
  114217770: LOW QUALITY PROTEIN: calmodulin-like protein 3 [K02183]
  114218775: calmodulin-like [K02183]
  NFKB1 (114199341): nuclear factor NF-kappa-B p105 subunit isoform X1 [K02580]
  PIK3R3 (114224308): phosphatidylinositol 3-kinase regulatory subunit gamma [K02649]
  PIK3R1 (114224631): phosphatidylinositol 3-kinase regulatory subunit alpha isoform X1 [K02649]
  PIK3R2 (114226659): phosphatidylinositol 3-kinase regulatory subunit beta [K02649]
  F2R (114217620): proteinase-activated receptor 1 [K03914]
  CHRM1 (114220475): muscarinic acetylcholine receptor M1 [K04129]
  CHRM2 (114211755): muscarinic acetylcholine receptor M2 [K04130]
  ADRB1 (114223091): adrenergic receptor beta-1 [K04141]
  ADRB2 (114211881): adrenergic receptor beta-2 [K04142]
  DRD1 (114208554): D(1A) dopamine receptor [K04144]
  DRD2 (114211358): D(2) dopamine receptor isoform X1 [K04145]
  HTR1D (114199074): 5-hydroxytryptamine receptor 1 [K04153]
  HTR1E (114212959): 5-hydroxytryptamine receptor 1 [K04153]
  HTR1B (114213063): 5-hydroxytryptamine receptor 1 [K04153]
  HTR1F (114219057): 5-hydroxytryptamine receptor 1 [K04153]
  HTR1A (114224669): 5-hydroxytryptamine receptor 1 [K04153]
  HTR4 (114211981): 5-hydroxytryptamine receptor 4 [K04160]
  HTR6 (114213118): 5-hydroxytryptamine receptor 6 [K04162]
  EDNRA (114225554): endothelin receptor type A [K04197]
  MC2R (114198058): melanocortin 2 receptor [K04200]
  NPY1R (114210204): neuropeptide Y receptor type 1 [K04204]
  SSTR1 (114211457): somatostatin receptor 1 [K04217]
  SSTR2 (114216334): somatostatin receptor 2 [K04218]
  SSTR5 (114215755): somatostatin receptor 5 [K04221]
  OXTR (114207805): oxytocin receptor [K04229]
  FSHR (114209801): follicle stimulating hormone receptor [K04247]
  LHCGR (114209838): lutropin-choriogonadotropic hormone receptor [K04248]
  TSHR (114205876): thyrotropin receptor [K04249]
  PTGER2 (114208052): prostaglandin E2 receptor EP2 subtype [K04259]
  PTGER3 (114208497): prostaglandin E receptor 3 [K04260]
  ADORA1 (114221998): adenosine receptor A1 [K04265]
  ADORA2A (114201480): adenosine receptor A2a [K04266]
  GHSR (114207056): growth hormone secretagogue receptor [K04284]
  FFAR2 (114224393): free fatty acid receptor 2 [K04328]
  PRKACA (114197723): cAMP-dependent protein kinase catalytic subunit alpha isoform X1 [K04345; EC 2.7.11.11]
  PRKACB (114208397): cAMP-dependent protein kinase catalytic subunit beta isoform X1 [K04345; EC 2.7.11.11]
  RAPGEF4 (114223796): rap guanine nucleotide exchange factor 4 isoform X1 [K04351]
  RAP1A (114207895): ras-related protein Rap-1A [K04353]
  BDNF (114220007): brain-derived neurotrophic factor [K04355]
  BRAF (114211580): serine/threonine-protein kinase B-raf isoform X1 [K04365; EC 2.7.11.1]
  RAF1 (114207692): RAF proto-oncogene serine/threonine-protein kinase isoform X1 [K04366; EC 2.7.11.1]
  MAP2K1 (114206298): dual specificity mitogen-activated protein kinase kinase 1 [K04368; EC 2.7.12.2]
  MAP2K2 (114226331): dual specificity mitogen-activated protein kinase kinase 2 [K04369; EC 2.7.12.2]
  MAPK1 (114202353): mitogen-activated protein kinase 1 [K04371; EC 2.7.11.24]
  MAPK3 (114214409): mitogen-activated protein kinase 3 [K04371; EC 2.7.11.24]
  FOS (114207358): proto-oncogene c-Fos [K04379]
  RAC1 (114197462): ras-related C3 botulinum toxin substrate 1 [K04392]
  114203962: ras-related C3 botulinum toxin substrate 1 [K04392]
  114210095: LOW QUALITY PROTEIN: ras-related C3 botulinum toxin substrate 1-like [K04392]
  PAK1 (114218686): serine/threonine-protein kinase PAK 1 isoform X1 [K04409; EC 2.7.11.1]
  MAPK9 (114201201): mitogen-activated protein kinase 9 isoform X1 [K04440; EC 2.7.11.24]
  MAPK8 (114205461): mitogen-activated protein kinase 8 isoform X1 [K04440; EC 2.7.11.24]
  MAPK10 (114224898): mitogen-activated protein kinase 10 isoform X1 [K04440; EC 2.7.11.24]
  NFATC1 (114202451): nuclear factor of activated T-cells, cytoplasmic 1 isoform X1 [K04446]
  JUN (114212152): transcription factor AP-1 [K04448]
  114203265: RAC-beta serine/threonine-protein kinase [K04456; EC 2.7.11.1]
  AKT2 (114203268): RAC-beta serine/threonine-protein kinase [K04456; EC 2.7.11.1]
  AKT1 (114206518): RAC-alpha serine/threonine-protein kinase isoform X1 [K04456; EC 2.7.11.1]
  AKT3 (114215523): RAC-gamma serine/threonine-protein kinase isoform X1 [K04456; EC 2.7.11.1]
  EP300 (114218518): histone acetyltransferase p300 [K04498; EC 2.3.1.48]
  CREBBP (114219895): CREB-binding protein isoform X1 [K04498; EC 2.3.1.48]
  RHOA (114225106): transforming protein RhoA [K04513]
  ROCK1 (114200401): rho-associated protein kinase 1 isoform X1 [K04514; EC 2.7.11.39]
  CAMK2B (114202281): calcium/calmodulin-dependent protein kinase type II subunit beta [K04515; EC 2.7.11.17]
  114211871: calcium/calmodulin-dependent protein kinase type II subunit alpha-like [K04515; EC 2.7.11.17]
  CAMK2A (114211898): calcium/calmodulin-dependent protein kinase type II subunit alpha isoform X1 [K04515; EC 2.7.11.17]
  CAMK2G (114214078): calcium/calmodulin-dependent protein kinase type II subunit gamma isoform X1 [K04515; EC 2.7.11.17]
  CAMK2D (114222643): calcium/calmodulin-dependent protein kinase type II subunit delta isoform X1 [K04515; EC 2.7.11.17]
  CRHR1 (114196741): corticotropin releasing hormone receptor 1 [K04578]
  CRHR2 (114221230): corticotropin releasing hormone receptor 2 [K04579]
  GIPR (114197025): gastric inhibitory polypeptide receptor [K04580]
  114203509: glucagon-like peptide 1 receptor [K04581]
  ADCYAP1R1 (114221209): pituitary adenylate cyclase-activating polypeptide type I receptor [K04587]
  GABBR1 (114199769): gamma-aminobutyric acid type B receptor [K04615]
  114204020: gamma-aminobutyric acid type B receptor [K04615]
  GABBR2 (114213595): gamma-aminobutyric acid type B receptor [K04615]
  GNAI3 (114207900): guanine nucleotide-binding protein G(k) subunit alpha [K04630]
  GNAI1 (114222284): guanine nucleotide-binding protein G(i) subunit alpha-1 [K04630]
  GNAI2 (114225129): guanine nucleotide-binding protein G(i) subunit alpha-2 [K04630]
  GNAS (114197913): guanine nucleotide-binding protein G(s) subunit alpha isoforms XLas isoform X1 [K04632]
  114197962: neuroendocrine secretory protein 55 [K04632]
  AMH (114226163): anti-mullerian hormone [K04665]
  NFKBIA (114217931): NF-kappa-B inhibitor alpha isoform X1 [K04734]
  RELA (114220346): transcription factor p65 [K04735]
  CACNA1C (114222521): voltage-dependent L-type calcium channel subunit alpha-1C isoform X1 [K04850]
  CACNA1D (114225091): voltage-dependent L-type calcium channel subunit alpha-1D isoform X1 [K04851]
  CACNA1F (114216787): voltage-dependent L-type calcium channel subunit alpha-1F isoform X1 [K04853]
  CACNA1S (114221937): voltage-dependent L-type calcium channel subunit alpha-1S [K04857]
  KCNK2 (114222904): potassium channel subfamily K member 2 [K04913]
  CNGA1 (114206829): cyclic nucleotide gated channel alpha 1 [K04948]
  CNGA2 (114200010): cyclic nucleotide gated channel alpha 2 [K04949]
  CNGA3 (114209858): cyclic nucleotide gated channel alpha 3 [K04950]
  CNGA4 (114219292): cyclic nucleotide gated channel alpha 4 [K04951]
  CNGB1 (114203613): cyclic nucleotide gated channel beta 1 [K04952]
  CNGB3 (114213649): cyclic nucleotide gated channel beta 3 [K04953]
  HCN2 (114226129): hyperpolarization activated cyclic nucleotide-gated potassium channel 2 [K04955]
  HCN4 (114206560): hyperpolarization activated cyclic nucleotide-gated potassium channel 4 [K04957]
  RYR2 (114210255): ryanodine receptor 2 [K04962]
  CFTR (114210604): cystic fibrosis transmembrane conductance regulator [K05031; EC 5.6.1.6]
  GRIA1 (114211884): glutamate receptor 1 isoform X1 [K05197]
  GRIA2 (114210193): glutamate receptor 2 isoform X1 [K05198]
  GRIA3 (114223722): glutamate receptor 3 [K05199]
  GRIA4 (114211227): glutamate receptor 4 [K05200]
  GRIN1 (114201744): glutamate receptor ionotropic, NMDA 1 isoform X1 [K05208]
  GRIN2A (114219938): glutamate receptor ionotropic, NMDA 2A [K05209]
  GRIN2B (114221701): LOW QUALITY PROTEIN: glutamate receptor ionotropic, NMDA 2B [K05210]
  GRIN2C (114216269): glutamate receptor ionotropic, NMDA 2C isoform X1 [K05211]
  GRIN2D (114197198): glutamate receptor ionotropic, NMDA 2D [K05212]
  GRIN3A (114213551): glutamate receptor ionotropic, NMDA 3A isoform X1 [K05213]
  GRIN3B (114226323): LOW QUALITY PROTEIN: glutamate receptor ionotropic, NMDA 3B [K05214]
  EDN3 (114197967): endothelin-3 [K05227]
  POMC (114205770): proopiomelanocortin [K05228]
  NPY (114221242): neuropeptide Y [K05232]
  SST (114207125): somatostatin [K05237]
  OXT (114220802): oxytocin-neurophysin 1 [K05243]
  114220014: follitropin subunit beta [K05250]
  TSHB (114207848): thyrotropin subunit beta [K05251]
  GHRL (114207778): ghrelin [K05254]
  CRH (114213302): corticotropin-releasing hormone [K05256]
  GIP (114201175): gastric inhibitory polypeptide [K05258]
  GCG (114216514): glucagon isoform X1 [K05259]
  ADCYAP1 (114201682): pituitary adenylate cyclase-activating polypeptide [K05262]
  VIP (114209192): vasoactive intestinal peptide [K05264]
  ABCC4 (114215868): multidrug resistance-associated protein 4 [K05673]
  AFDN (114209343): afadin [K05702]
  VAV2 (114200996): guanine nucleotide exchange factor VAV2 [K05730]
  VAV3 (114207903): guanine nucleotide exchange factor VAV3 isoform X1 [K05730]
  VAV1 (114226263): proto-oncogene vav isoform X1 [K05730]
  TIAM1 (114217533): T-lymphoma invasion and metastasis-inducing protein 1 [K05731]
  SLC9A1 (114216990): sodium/hydrogen exchanger 1 [K05742]
  DRD5 (114198447): dopamine receptor D5 [K05840]
  ATP2B3 (114201591): plasma membrane calcium-transporting ATPase 3 isoform X1 [K05850; EC 7.2.2.10]
  ATP2B2 (114207817): plasma membrane calcium-transporting ATPase 2 [K05850; EC 7.2.2.10]
  ATP2B1 (114210949): plasma membrane calcium-transporting ATPase 1 isoform X1 [K05850; EC 7.2.2.10]
  ATP2B4 (114222012): plasma membrane calcium-transporting ATPase 4 isoform X1 [K05850; EC 7.2.2.10]
  PLN (114219482): phospholamban [K05852]
  ATP2A3 (114202296): sarcoplasmic/endoplasmic reticulum calcium ATPase 3 isoform X1 [K05853; EC 7.2.2.10]
  ATP2A1 (114203432): sarcoplasmic/endoplasmic reticulum calcium ATPase 1 isoform X1 [K05853; EC 7.2.2.10]
  114203441: sarcoplasmic/endoplasmic reticulum calcium ATPase 1 isoform X1 [K05853; EC 7.2.2.10]
  ATP2A2 (114219069): sarcoplasmic/endoplasmic reticulum calcium ATPase 2 [K05853; EC 7.2.2.10]
  PLCE1 (114205325): 1-phosphatidylinositol 4,5-bisphosphate phosphodiesterase epsilon-1 isoform X1 [K05860; EC 3.1.4.11]
  CAMK4 (114208735): calcium/calmodulin-dependent protein kinase type IV isoform X1 [K05869; EC 2.7.11.17]
  CREB1 (114215964): cyclic AMP-responsive element-binding protein 1 isoform X1 [K05870]
  PTCH1 (114223388): patched 1 [K06225]
  GLI3 (114213697): zinc finger protein GLI3 [K06230]
  HHIP (114208254): hedgehog interacting protein [K06231]
  PPP1CB (114205825): serine/threonine-protein phosphatase PP1-beta catalytic subunit [K06269; EC 3.1.3.16]
  PPP1CC (114219135): serine/threonine-protein phosphatase PP1-gamma catalytic subunit isoform X1 [K06269; EC 3.1.3.16]
  PPP1CA (114220523): serine/threonine-protein phosphatase PP1-alpha catalytic subunit [K06269; EC 3.1.3.16]
  PPP1R12A (114211055): protein phosphatase 1 regulatory subunit 12A isoform X1 [K06270]
  LIPE (114197074): hormone-sensitive lipase isoform X1 [K07188; EC 3.1.1.79]
  PPARA (114218347): peroxisome proliferator-activated receptor alpha [K07294]
  RRAS (114199482): Ras-related protein R-Ras [K07829]
  RRAS2 (114219363): ras-related protein R-Ras2 isoform X1 [K07830]
  RAP1B (114214898): ras-related protein Rap-1b [K07836]
  RAC2 (114218556): ras-related C3 botulinum toxin substrate 2 isoform X1 [K07860]
  RAC3 (114216204): ras-related C3 botulinum toxin substrate 3 isoform X1 [K07861]
  RAPGEF3 (114224104): rap guanine nucleotide exchange factor 3 isoform X1 [K08014]
  ADCY1 (114213699): adenylate cyclase type 1 [K08041; EC 4.6.1.1]
  ADCY2 (114223681): adenylate cyclase type 2 [K08042; EC 4.6.1.1]
  ADCY3 (114205853): adenylate cyclase type 3 [K08043; EC 4.6.1.1]
  ADCY4 (114217911): adenylate cyclase type 4 [K08044; EC 4.6.1.1]
  ADCY5 (114199416): adenylate cyclase type 5 [K08045; EC 4.6.1.1]
  ADCY6 (114225777): adenylate cyclase type 6 [K08046; EC 4.6.1.1]
  114202960: adenylate cyclase type 7 [K08047; EC 4.6.1.1]
  ADCY7 (114202963): adenylate cyclase type 7 [K08047; EC 4.6.1.1]
  ADCY8 (114211178): adenylate cyclase type 8 [K08048; EC 4.6.1.1]
  ADCY9 (114219898): adenylate cyclase type 9 isoform X1 [K08049; EC 4.6.1.1]
  HCAR1 (114200351): hydroxycarboxylic acid receptor 1 [K08401]
  HCAR2 (114200389): hydroxycarboxylic acid receptor 2/3 [K08402]
  GPR119 (114223708): glucose-dependent insulinotropic receptor [K08424]
  LHB (114199643): lutropin subunit beta [K08521]
  CGA (114213056): glycoprotein hormones alpha chain [K08522]
  CREB5 (114221152): cyclic AMP-responsive element-binding protein 5 isoform X1 [K09047]
  CREB3L4 (114198708): cyclic AMP-responsive element-binding protein 3-like protein 4 isoform X1 [K09048]
  CREB3L2 (114211711): cyclic AMP-responsive element-binding protein 3-like protein 2 isoform X1 [K09048]
  CREB3L1 (114215177): cyclic AMP-responsive element-binding protein 3-like protein 1 [K09048]
  CREB3 (114218277): cyclic AMP-responsive element-binding protein 3 [K09048]
  CREB3L3 (114226347): cyclic AMP-responsive element-binding protein 3-like protein 3 isoform X1 [K09048]
  SUCNR1 (114208970): succinate receptor 1 [K10042]
  114204463: adenylate cyclase type 10-like [K11265; EC 4.6.1.1]
  ADCY10 (114215584): adenylate cyclase type 10 isoform X1 [K11265; EC 4.6.1.1]
  NPR1 (114198680): atrial natriuretic peptide receptor 1 [K12323; EC 4.6.1.2]
  NPPA (114213306): natriuretic peptide A [K12334]
  ARAP3 (114200662): arf-GAP with Rho-GAP domain, ANK repeat and PH domain-containing protein 3 isoform X1 [K12490]
  MYL9 (114220729): myosin regulatory light polypeptide 9 [K12755]
  PDE4C (114196478): cAMP-specific 3',5'-cyclic phosphodiesterase 4C isoform X1 [K13293; EC 3.1.4.53]
  PDE4A (114197756): cAMP-specific 3',5'-cyclic phosphodiesterase 4A isoform X1 [K13293; EC 3.1.4.53]
  PDE4B (114208335): cAMP-specific 3',5'-cyclic phosphodiesterase 4B isoform X1 [K13293; EC 3.1.4.53]
  PDE4D (114220973): cAMP-specific 3',5'-cyclic phosphodiesterase 4D isoform X1 [K13293; EC 3.1.4.53]
  PDE3B (114219342): cGMP-inhibited 3',5'-cyclic phosphodiesterase B isoform X1 [K13296; EC 3.1.4.17]
  FXYD1 (114224415): phospholemman [K13360]
  PPP1R1B (114198484): protein phosphatase 1 regulatory subunit 1B [K15494]
  ORAI1 (114219084): calcium release-activated calcium channel protein 1 [K16056]
  EDN1 (114212619): endothelin-1 [K16366]
  EDN2 (114224295): endothelin-2 [K16367]
  GLI1 (114215095): zinc finger protein GLI1 [K16797]
  ROCK2 (114205781): rho-associated protein kinase 2 [K17388; EC 2.7.11.39]
  SOX9 (114216290): transcription factor SOX9 (SOX group E) [K18435]
  PDE10A (114209325): cAMP and cAMP-inhibited cGMP 3',5'-cyclic phosphodiesterase 10A [K18438; EC 3.1.4.17, 3.1.4.35]
  PDE3A (114200912): cGMP-inhibited 3',5'-cyclic phosphodiesterase A isoform X1 [K19021; EC 3.1.4.17]
  POPDC1 (114210034): blood vessel epicardial substance [K21108]
  GPHA2 (114220259): glycoprotein hormone alpha-2 [K25483]
  GPHB5 (114210944): glycoprotein hormone beta-5 [K25484]
  POPDC2 (114214699): popeye domain-containing protein 2 [K26206]
  POPDC3 (114210016): popeye domain-containing protein 3 [K26207]
